LPS core biosynthesis in Candidatus Finniella inopinata

Class: Bacterial outer membrane biogenesis. Proteins placed by automatic annotation (unreviewed entries).

Member: D-glycero-beta-D-manno-heptose-7-phosphate kinase (EC 2.7.1.167); D-glycero-beta-D-manno-heptose 1-phosphate adenylyltransferase (EC 2.7.7.70). Genes: rfaE1 (EQU50_00910, A0A4Q7DKB6)
  D-glycero-beta-D-manno-heptose 7-phosphate + ATP = D-glycero-beta-D-manno-heptose 1,7-bisphosphate + ADP + H(+) [RHEA:27473]
  D-glycero-beta-D-manno-heptose 1-phosphate + ATP + H(+) = ADP-D-glycero-beta-D-manno-heptose + diphosphate [RHEA:27465]
Member: lipid IVA 3-deoxy-D-manno-octulosonic acid transferase (EC 2.4.99.12). Genes: EQU50_01340 (A0A4Q7DPH1)
  lipid IVA (E. coli) + CMP-3-deoxy-beta-D-manno-octulosonate = alpha-Kdo-(2->6)-lipid IVA (E. coli) + CMP + H(+) [RHEA:28066]
